Vps28
Organism: Mus musculus (translated from human by orthology)
Evidence: text mining, prediction, high-throughput screens or automatic expansion of pathway diagrams; not curated as such by hand
Identifier: Q9D1C8
Protein name: Vacuolar protein sorting-associated protein 28 homolog

Text-mined or predicted regulation:
Esr1 (Estrogen receptor) regulates transcription of Vps28 [HTRIdb, PAZAR, DoRothEA confidence D; PMID 18414489]
Transcription factors without a cited paper, each regulates transcription of Vps28: Egr1, Tfap2c, Vdr [PAZAR, DoRothEA confidence D]; Mynn, Zhx2 [ReMap, DoRothEA confidence D]; Srf [ENCODE-proximal]